A KEGG organism pathway
Organism: Brakhagea aquatica SH501
Derived from the reference map by orthology, which does not show that the pathway is active here.
Only part of this genome's gene assignments is listed here.

Reactions
* GDP-mannose => GDP-4-dehydro-6-deoxy-D-mannose. GDP-mannose <=> GDP-4-dehydro-6-deoxy-D-mannose + H2O (R00888, EC 4.2.1.47). Catalysed by GDPmannose 4,6-dehydratase: gmd (SH501x_004859).

The pathway described above: Fructose and mannose metabolism - Brakhagea aquatica SH501
KEGG pathway baqt00051
Class: Metabolism > Carbohydrate metabolism
